Organism: Pseudoalteromonas byunsanensis. Proteins placed by automatic annotation (unreviewed entries).

Member: pyruvate, water dikinase (EC 2.7.9.2). Genes: BIW53_20420 (A0A1S1N633)
  pyruvate + ATP + H2O = phosphoenolpyruvate + AMP + phosphate + 2 H(+) [RHEA:11364]
Member: glucose-6-phosphate isomerase (EC 5.3.1.9). Genes: pgi (BIW53_12635, A0A1S1N6B0)
  alpha-D-glucose 6-phosphate = beta-D-fructose 6-phosphate [RHEA:11816]
Member: triose-phosphate isomerase (EC 5.3.1.1). Genes: tpiA (BIW53_08515, A0A1S1N915)
  D-glyceraldehyde 3-phosphate = dihydroxyacetone phosphate [RHEA:18585]
Member: phosphoenolpyruvate carboxykinase (ATP) (EC 4.1.1.49). Genes: pckA (BIW53_00500, A0A1S1N962)
  oxaloacetate + ATP = phosphoenolpyruvate + ADP + CO2 [RHEA:18617]

Pathway: gluconeogenesis (carbohydrate biosynthesis) in Pseudoalteromonas byunsanensis.
